Solute transport > carrier-mediated transport > MFS superfamily > OCT family > nicotinate transporter (NiaP)
Lonicera japonica, MapMan bin assignment (PLAZA 5.0)

Identifier: 24.2.2.3.1
Parent bin: Solute transport > carrier-mediated transport > MFS superfamily > OCT family

Genes assigned to this bin (13):
- Lj6A29G60
- Lj5C777T8
- Lj5A772T62
- Lj5C832G3
- Lj5A811T57
- Lj5A811G51
- Lj5A837G63
- Lj5A811T54
- Lj5A811T56
- Lj5C836T9
- Lj5C832G9
- Lj5A836G38
- Lj5A836T54
